Butanoate metabolism in Helcococcus sueciensis DSM 17243
Subsystem of EMBL GEMs Helcococcus sueciensis DSM 17243, a genome-scale metabolic model of Helcococcus sueciensis DSM 17243. It holds 3 reactions and 1 gene.
The model file names no subsystems; reactions are grouped by the subsystem or pathway that their identifiers have in BiGG, VMH, KEGG or MetaCyc, so a group may be only a fragment of its pathway.

- ATP + Butyrate (n-C4:0) → ADP + Butanoyl phosphate in the cytosol. Butyrate kinase (EC 2.7.2.7), no gene assigned.
- Butanoyl-CoA + Phosphate ⇌ CoA + Butanoyl phosphate in the cytosol. Phosphate butyryltransferase (EC 2.3.1.19), encoded by WP_027347912.1.
- CO2 + H2O ⇌ H+ + Bicarbonate in the cytosol. HCO3 equilibration reaction (EC 4.2.1.1), spontaneous (no gene).